A KEGG organism pathway
Organism: Corynebacterium lehmanniae WGS1525
Genes are placed on KEGG's reference pathway by orthology. The organism may not use every step.
Only part of this genome's gene assignments is listed here.

[Reactions]
* Starch => D-Glucose 1-phosphate. Starch + Orthophosphate <=> Amylose + D-Glucose 1-phosphate (R02111, EC 2.4.1.1). Catalysed by 4-alpha-glucanotransferase: malQ (ACF3NP_01335).
* D-Glucose 1-phosphate <=> D-Glucose 6-phosphate (R08639, EC 5.4.2.2). Catalysed by phosphoglucomutase: pgm (ACF3NP_00630).
* Maltose => D-Glucose + Amylose. Amylose + n D-Glucose <=> n Maltose (R05196, EC 2.4.1.25). Catalysed by 4-alpha-glucanotransferase: malQ.

This pathway is Starch and sucrose metabolism - Corynebacterium lehmanniae WGS1525.
KEGG pathway cleh00500
Class: Metabolism > Carbohydrate metabolism
